MapMan bin: Protein translocation > endoplasmic reticulum > co-translational insertion system > SRP (signal recognition particle) complex > component SRP54
Species: Dioscorea dumetorum
Database: MapMan bin assignment (PLAZA 5.0)
Identifier: 23.3.1.1.5
Parent bin: Protein translocation > endoplasmic reticulum > co-translational insertion system > SRP (signal recognition particle) complex

Genes assigned to this bin (2):
- DDU396G0002
- DDU693G0456
